Pathway: Pinene, camphor and geraniol degradation - Halapricum salinum
KEGG pathway hsn00907
Organism: Halapricum salinum (Prokaryotes > Archaea > Methanobacteriota > Halapricum)
Projected from a reference pathway through KEGG orthologs, so not all of it need apply to this organism.
Class: Metabolism > Metabolism of terpenoids and polyketides

Reactions
* 7-Methyl-3-oxo-6-octenoyl-CoA => 5-Methylhex-4-enoyl-CoA. 7-Methyl-3-oxo-6-octenoyl-CoA + CoA <=> 5-Methylhex-4-enoyl-CoA + Acetyl-CoA (R08091, EC 2.3.1.16). Catalysed by acetyl-CoA acyltransferase: DV733_00585, DV733_07575.
* 5-Methyl-3-oxo-4-hexenoyl-CoA => 3-Methylcrotonyl-CoA. 5-Methyl-3-oxo-4-hexenoyl-CoA + CoA <=> 3-Methylcrotonyl-CoA + Acetyl-CoA (R08095, EC 2.3.1.16). Catalysed by acetyl-CoA acyltransferase: DV733_00585, DV733_07575.
